One subsystem of 16bestgem Scytosiphon promiscuus MALE, a genome-scale metabolic model of Scytosiphon promiscuus: 4 reactions and 65 genes.

1. glycerophosphorylethanolamine phosphodiesterase
   sn-glycero-3-phosphoethanolamine + H2O -> sn-glycerol 3-phosphate + ethanolamine + H+  (cytosol)
   Genes: (S_promiscuus_M_contig39_11908_1) or (S_promiscuus_M_contig25_7407_1) or (S_promiscuus_M_contig17_3965_1 and S_promiscuus_M_contig15_3253_1 and S_promiscuus_M_contig17_3951_1 and S_promiscuus_M_contig17_3957_1 and S_promiscuus_M_contig20_5829_1 and S_promiscuus_M_contig9_19004_1 and S_promiscuus_M_contig25_7436_1 and S_promiscuus_M_contig38_11611_1 and S_promiscuus_M_contig17_3953_1 and S_promiscuus_M_contig10_1129_1 and S_promiscuus_M_contig17_3975_1 and S_promiscuus_M_contig17_3956_1 and S_promiscuus_M_contig20_5859_1 and S_promiscuus_M_contig17_3972_1 and S_promiscuus_M_contig15_3252_1 and S_promiscuus_M_contig15_3264_1 and S_promiscuus_M_contig15_3170_1 and S_promiscuus_M_contig26_7717_1 and S_promiscuus_M_contig36_11142_1 and S_promiscuus_M_contig15_3242_1 and S_promiscuus_M_contig7_17270_1 and S_promiscuus_M_contig17_3963_1 and S_promiscuus_M_contig17_3974_1 and S_promiscuus_M_contig17_3969_1)

2. RXN-15035
   1-(oleoyl)-sn-glycero-3-phosphoethanolamine + H2O -> sn-glycero-3-phosphoethanolamine + oleate + H+  (cytosol)
   Genes: (S_promiscuus_M_contig26_7736_1 and S_promiscuus_M_contig43_13439_1) or (S_promiscuus_M_contig49_14213_1) or (S_promiscuus_M_contig35_10815_1) or (S_promiscuus_M_contig43_13439_1) or (S_promiscuus_M_contig13_2408_1) or (S_promiscuus_M_contig17_4051_1) or (S_promiscuus_M_contig48_14082_1) or (S_promiscuus_M_contig26_7736_1) or (S_promiscuus_M_contig2_5304_1) or (S_promiscuus_M_contig9_18995_1) or (S_promiscuus_M_contig42_13285_1 and S_promiscuus_M_contig42_13293_1 and S_promiscuus_M_contig42_13291_1 and S_promiscuus_M_contig42_13286_1 and S_promiscuus_M_contig5_14260_1) or (S_promiscuus_M_contig25_7393_1) or (S_promiscuus_M_contig11_1385_1) or (S_promiscuus_M_contig10_915_1) or (S_promiscuus_M_contig37_11459_1)

3. RXN-15036
   oleoyl-CoA + 1-(oleoyl)-sn-glycero-3-phosphoethanolamine <-> 1-18:1-2-18:1-phosphatidylethanolamine + CoA  (cytosol)
   Genes: (S_promiscuus_M_contig21_6018_1) or (S_promiscuus_M_contig34_10644_1) or (S_promiscuus_M_contig6_16383_1) or (S_promiscuus_M_contig7_17428_1) or (S_promiscuus_M_contig3_9217_1) or (S_promiscuus_M_contig35_11016_1 and S_promiscuus_M_contig35_11015_1 and S_promiscuus_M_contig13_2358_1) or (S_promiscuus_M_contig34_10643_1) or (S_promiscuus_M_contig3_9509_1) or (S_promiscuus_M_contig13_2385_1)

4. phospholipase A2
   1-18:1-2-18:1-phosphatidylethanolamine + H2O -> 1-(oleoyl)-sn-glycero-3-phosphoethanolamine + oleate + H+  (cytosol)
   Genes: (S_promiscuus_M_contig26_7736_1 and S_promiscuus_M_contig43_13439_1) or (S_promiscuus_M_contig8_18205_1) or (S_promiscuus_M_contig19_4394_1) or (S_promiscuus_M_contig9_18658_1) or (S_promiscuus_M_contig26_7736_1) or (S_promiscuus_M_contig10_1146_1) or (S_promiscuus_M_contig36_11241_1) or (S_promiscuus_M_contig13_2323_1) or (S_promiscuus_M_contig43_13439_1) or (S_promiscuus_M_contig5_14753_1) or (S_promiscuus_M_contig5_14819_1) or (S_promiscuus_M_contig1_632_1) or (S_promiscuus_M_contig24_7159_1)

Genes: S_promiscuus_M_contig39_11908_1, S_promiscuus_M_contig25_7407_1, S_promiscuus_M_contig17_3965_1, S_promiscuus_M_contig15_3253_1, S_promiscuus_M_contig17_3951_1, S_promiscuus_M_contig17_3957_1, S_promiscuus_M_contig20_5829_1, S_promiscuus_M_contig9_19004_1, S_promiscuus_M_contig25_7436_1, S_promiscuus_M_contig38_11611_1, S_promiscuus_M_contig17_3953_1, S_promiscuus_M_contig10_1129_1, S_promiscuus_M_contig17_3975_1, S_promiscuus_M_contig17_3956_1, S_promiscuus_M_contig20_5859_1, S_promiscuus_M_contig17_3972_1, S_promiscuus_M_contig15_3252_1, S_promiscuus_M_contig15_3264_1, S_promiscuus_M_contig15_3170_1, S_promiscuus_M_contig26_7717_1, S_promiscuus_M_contig36_11142_1, S_promiscuus_M_contig15_3242_1, S_promiscuus_M_contig7_17270_1, S_promiscuus_M_contig17_3963_1, S_promiscuus_M_contig17_3974_1, S_promiscuus_M_contig17_3969_1, S_promiscuus_M_contig26_7736_1, S_promiscuus_M_contig43_13439_1, S_promiscuus_M_contig49_14213_1, S_promiscuus_M_contig35_10815_1, S_promiscuus_M_contig13_2408_1, S_promiscuus_M_contig17_4051_1, S_promiscuus_M_contig48_14082_1, S_promiscuus_M_contig2_5304_1, S_promiscuus_M_contig9_18995_1, S_promiscuus_M_contig42_13285_1, S_promiscuus_M_contig42_13293_1, S_promiscuus_M_contig42_13291_1, S_promiscuus_M_contig42_13286_1, S_promiscuus_M_contig5_14260_1, S_promiscuus_M_contig25_7393_1, S_promiscuus_M_contig11_1385_1, S_promiscuus_M_contig10_915_1, S_promiscuus_M_contig37_11459_1, S_promiscuus_M_contig21_6018_1, S_promiscuus_M_contig34_10644_1, S_promiscuus_M_contig6_16383_1, S_promiscuus_M_contig7_17428_1, S_promiscuus_M_contig3_9217_1, S_promiscuus_M_contig35_11016_1, S_promiscuus_M_contig35_11015_1, S_promiscuus_M_contig13_2358_1, S_promiscuus_M_contig34_10643_1, S_promiscuus_M_contig3_9509_1, S_promiscuus_M_contig13_2385_1, S_promiscuus_M_contig8_18205_1, S_promiscuus_M_contig19_4394_1, S_promiscuus_M_contig9_18658_1, S_promiscuus_M_contig10_1146_1, S_promiscuus_M_contig36_11241_1, S_promiscuus_M_contig13_2323_1, S_promiscuus_M_contig5_14753_1, S_promiscuus_M_contig5_14819_1, S_promiscuus_M_contig1_632_1, S_promiscuus_M_contig24_7159_1

Subsystem: phospholipid remodeling (phosphatidylethanolamine, yeast)